Glycerophospholipid metabolism in Microvirga subterranea

Class: Membrane lipid metabolism. Proteins placed by automatic annotation (unreviewed entries).

Member: glycerol-3-phosphate dehydrogenase [NAD(P)(+)] (EC 1.1.1.94); glycerol-3-phosphate dehydrogenase (NAD(+)) (EC 1.1.1.8). Genes: gpsA (DES45_101354, A0A370HU95)
  sn-glycerol 3-phosphate + NAD(+) = dihydroxyacetone phosphate + NADH + H(+) [RHEA:11092]
  sn-glycerol 3-phosphate + NADP(+) = dihydroxyacetone phosphate + NADPH + H(+) [RHEA:11096]
